myo-inositol biosynthesis

Organism: Fragaria vesca subsp. Vesca
Source: Fvesca_vescaCyc enzyme list, placed on PMN pathways by enzyme name (computationally predicted pathway/genome database)

Reactions in order:
1. D-glucopyranose 6-phosphate => 1D-myo-inositol 3-monophosphate (EC 5.5.1.4; MYO-INOSITOL-1-PHOSPHATE-SYNTHASE-RXN)
   enzyme: inositol-3-phosphate synthase, encoded by FvH4_1g21450
2. 1D-myo-inositol 3-monophosphate + H2O => myo-inositol + phosphate (EC 3.1.3.25; MYO-INOSITOL-1OR-4-MONOPHOSPHATASE-RXN)
   no enzyme is linked to this step in the database

Genes (1): FvH4_1g21450

Identifier: PWY-2301
Pathway class: Cyclitol Biosynthesis
Evidence in the reference record: computational

Summary (from the reference record of this pathway):
Inositol is the generic name for 1,2,3,4,5,6-cyclohexanehexol. Epimerization of the six hydroxyl groups results in nine stereoisomers. myo-Inositol is the physiologically most common tereoisomer and is abundantly (but not universally) distributed throughout much of the biological system. myo-Inositol is an essential polyol in eukaryotes, where its phospholipid derivative phosphatidylinositol (PI) is an important constituent of phospholipid membranes. PI is also cleaved by phospholipase C to generate inositol phosphate (IP) and diacyglycerol, both of which are central cell signalling molecules. In prokaryotes inositol is not as widely spread as in eukaryotes. While it is commonly found in archaebacteria, where its derivatives serve an important role in osmotic protection at high temperatures [PMID 12220406], it is absent (or present in very low amounts) from most eubacteria, with the exception of the Actinomycetales group, which includes the streptomycetes, corynebacteria and mycobacteria. In these organisms a phosphorylated inositol is an intermediate in the synthesis of a major thiol called mycothiol [PMID 11544359]. Mycothiol is important in maintaining the redox balance in the cell, in protection from oxidative stress, and in cysteine storage. In addition, the corynebacteria and mycobacteria produce several cell wall lipoglycans from PI. In these compounds the lipid moieties which are attached to the PI act as anchors in the cell envelope. PI-containing molecules have been shown to be essential for growth of the fast-growing species Mycobacterium smegmatis, as mutants lacking PI synthase are not viable [PMID 10889206]. In most other eubacteria inositol compounds (small soluble molecules or lipids) are undetected or represent very minor components. Earlier work found that various strains of Escherichia coli, Salmonella enterica enterica serovar Typhimurium and Pseudomonas sp. did not contain any PI [PMID 4552305, 844323]. Later work discovered readily measurable amounts of PI and PI synthase in Pseudomonas syringae, Pantoea agglomerans, and Ice+ strains of Escherichia coli (these are strains that promote ice-nucleation) [PMID 1848220]. However, phosphatidylinositol in these Escherichia coli strains represents less than 0.01% of total phospholipid in the cells [PMID 1848220]. In all myo-inositol-producing organisms studied to date myo-inositol is produced via dephosphorylation of L-myo-inositol 1-phosphate, which is generated from glucose 6-phosphate in a rate-limiting step by L-myo-inositol 1-phosphate synthase (MIPS).
